Acetoin degradation in Streptomyces qinzhouensis

Class: Ketone degradation. Proteins placed by automatic annotation (unreviewed entries).

Other members. Genes: FQU76_19740 (A0A5B8JHT2)
